MapMan bin: Protein homeostasis > ubiquitin-proteasome system
Species: Brassica napus
Database: MapMan bin assignment (PLAZA 5.0)
Identifier: 19.2
Parent bin: Protein homeostasis
Child terms with annotated genes: Protein homeostasis > ubiquitin-proteasome system > N-degron pathways (119); Protein homeostasis > ubiquitin-proteasome system > ubiquitin-fold protein conjugation (1667); Protein homeostasis > ubiquitin-proteasome system > ubiquitin-fold protein deconjugation (198); Protein homeostasis > ubiquitin-proteasome system > membrane-associated protein degradation (130); Protein homeostasis > ubiquitin-proteasome system > 26S proteasome (187)

Protein homeostasis > ubiquitin-proteasome system > N-degron pathways (119):
- C06p47410
- A01p05680
- C01p01290
- A06p30280
- A05p38060
- C03p54290
- C08p30310
- C01p04750
- C02p01540
- C01p06250
- C07p11180
- C04p05300
- C08p17810
- C05p43630
- C03p42350
- C03p51230
- C03p78960
- C04p27190
- C04p37350
- C04p48380
- C09p62030
- A01p04350
- C05p16760
- C02p00430
- C03p07940
- C03p86130
- A03p06950
- A10p33320
- C01p06240
- C03p00900
- C05p56710
- C04p46360
- C03p34490
- C05p60600
- C09p26160
- C09p74230
- A05p04570
- C09p48570
- C03p30360
- A06p14530
- C05p37240
- A01p01150
- A05p41380
- A04p14480
- C05p31820
- C06p19690
- A03p34780
- A03p00630
- A08p17150
- C07p60160
- A05p28190
- A06p13230
- C08p43970
- C04p03950
- C09p63120
- A09p31780
- C05p11130
- A03p23780
- A09p51200
- C05p15670
- A10p23740
- A07p07410
- A03p66720
- C01p37860
- C05p54770
- A03p62600
- A04p04850
- A04p28870
- A10p30660
- C03p27930
- A05p23780
- C08p34000
- C05p60590
- C04p66130
- C06p06490
- A03p23410
- C06p11170
- C03p04440
- A03p04200
- C03p42340
- C05p56850
- A03p28510
- C01p47260
- C03p34460
- A03p43940
- A08p22910
- C09p68370
- A03p03970
- C01p06260
- C03p89900
- A08p30990
- A09p20690
- C04p72050
- A01p29950
- A05p03370
- C03p04650
- C01p43250
- A04p34230
- C04p33830
- A09p60490
- A07p20740
- A04p12640
- A03p25450
- A10p28160
- A03p28530
- C01p26690
- C09p71140
- A06p02560
- A03p41850
- C03p62780
- A04p02430
- A01p05670
- C03p28350
- A01p37320
- C03p86110
- A01p21340
- A05p37930
- A09p48090
- C03p89880

Protein homeostasis > ubiquitin-proteasome system > ubiquitin-fold protein conjugation (1667):
A01p01370, A01p02060, A01p02100, A01p02330, A01p02430, A01p02880, A01p03110, A01p03400, A01p04070, A01p05790, A01p06460, A01p07610, A01p07770, A01p09040, A01p09960, A01p09970, A01p10310, A01p11590, A01p11680, A01p12820, A01p15280, A01p16230, A01p16280, A01p16520, A01p17610,
A01p17820, A01p18060, A01p18660, A01p19300, A01p19360, A01p19670, A01p21340, A01p24280, A01p24450, A01p25570, A01p26270, A01p28080, A01p29140, A01p30160, A01p31000, A01p31700, A01p32830, A01p34710, A01p34840, A01p34910, A01p35280, A01p35670, A01p35680, A01p35780, A01p36110,
A01p37100, A01p37320, A01p37570, A01p37580, A01p37610, A01p38650, A01p40320, A01p40610, A01p40750, A01p41380, A01p42140, A02p00580, A02p01160, A02p01600, A02p02490, A02p03030, A02p05090, A02p06320, A02p07070, A02p07210, A02p08230, A02p08630, A02p09330, A02p11150, A02p11260,
A02p11290, A02p11960, A02p13210, A02p13490, A02p13680, A02p14290, A02p14690, A02p16760, A02p16790, A02p17760, A02p17770, A02p17790, A02p17940, A02p18040, A02p20350, A02p20670, A02p21540, A02p21600, A02p21750, A02p22010, A02p22180, A02p22390, A02p23440, A02p23590, A02p24080,
A02p25510, A02p25680, A02p26050, A02p26680, A02p28350, A02p28820, A02p29270, A02p29730, A02p29760, A02p31860, A02p32180, A02p33040, A02p33090, A02p34920, A02p35610, A02p36490, A02p38240, A02p38620, A02p42320, A02p42400, A02p42440, A02p42580, A02p42610, A02p42850, A02p43070,
A02p43740, A02p44250, A03p00120, A03p00270, A03p00950, A03p02080, A03p04500, A03p04680, A03p04950, A03p06600, A03p07140, A03p07150, A03p07310, A03p08440, A03p09250, A03p09400, A03p10130, A03p10220, A03p10400, A03p11260, A03p11630, A03p12040, A03p13540, A03p13700, A03p13740,
A03p15210, A03p16530, A03p16810, A03p17660, A03p17880, A03p18320, A03p19830, A03p19840, A03p19860, A03p20470, A03p22230, A03p22260, A03p22310, A03p22730, A03p22740, A03p22970, A03p23510, A03p23520, A03p23530, A03p25320, A03p25410, A03p25450, A03p25530, A03p25580, A03p26240,
A03p26510, A03p28040, A03p28340, A03p28450, A03p28870, A03p29340, A03p29440, A03p29450, A03p29650, A03p29660, A03p29780, A03p30260, A03p30290, A03p30990, A03p31920, A03p32430, A03p32730, A03p33150, A03p33300, A03p34020, A03p34190, A03p34550, A03p34570, A03p34640, A03p35210,
A03p35220, A03p35830, A03p36400, A03p37320, A03p37780, A03p37880, A03p38350, A03p38710, A03p39130, A03p39920, A03p40780, A03p40830, A03p41400, A03p41490, A03p42040, A03p45400, A03p46040, A03p48870, A03p50870, A03p52000, A03p54910, A03p55670, A03p55840, A03p56950, A03p57290,
A03p57980, A03p58470, A03p59400, A03p59810, A03p60160, A03p60200, A03p60210, A03p60720, A03p60760, A03p62030, A03p63590, A03p63900, A03p63980, A03p64220, A03p64350, A03p64620, A03p65330, A03p65350, A03p66000, A03p66760, A04p00050, A04p00330, A04p00670, A04p00930, A04p01010,
A04p01070, A04p01930, A04p02750, A04p02890, A04p04560, A04p05030, A04p05190, A04p05350, A04p06290, A04p06850, A04p06970, A04p10830, A04p11030, A04p11090, A04p11970, A04p12050, A04p13020, A04p13170, A04p14480, A04p14690, A04p15250, A04p15330, A04p15640, A04p16180, A04p17590,
A04p17690, A04p18130, A04p20230, A04p20440, A04p21900, A04p21910, A04p22850, A04p22960, A04p23770, A04p24210, A04p24410, A04p24420, A04p25290, A04p26120, A04p26230, A04p26910, A04p27400, A04p27430, A04p27880, A04p28400, A04p30280, A04p31960, A04p32160, A04p32170, A04p33570,
A04p33960, A04p34000, A04p34230, A04p34300, A04p34370, A04p35000, A05p00260, A05p00360, A05p01450, A05p01530, A05p01650, A05p01700, A05p01710, A05p01920, A05p02080, A05p02690, A05p02890, A05p02900, A05p04560, A05p05070, A05p05750, A05p05900, A05p06570, A05p06680, A05p09830,
A05p09880, A05p10040, A05p10320, A05p10460, A05p10470, A05p10700, A05p10710, A05p11630, A05p12680, A05p12840, A05p12850, A05p13180, A05p13760, A05p14370, A05p15330, A05p16920, A05p17130, A05p17410, A05p17890, A05p18510, A05p18630, A05p21540, A05p21580, A05p24260, A05p24990,
A05p28500, A05p29190, A05p29220, A05p30240, A05p30650, A05p30840, A05p30850, A05p30920, A05p32580, A05p32890, A05p34130, A05p34300, A05p34370, A05p35110, A05p35890, A05p36100, A05p36580, A05p36700, A05p37510, A05p39340, A05p39350, A05p39360, A05p39980, A05p40090, A05p40830,
A05p40840, A05p41710, A05p41780, A05p41860, A05p42380, A05p44270, A05p44440, A06p00120, A06p00510, A06p01140, A06p03210, A06p03940, A06p03950, A06p03960, A06p04160, A06p04170, A06p05760, A06p05870, A06p07310, A06p07910, A06p08540, A06p08870, A06p08930, A06p09540, A06p09620,
A06p10180, A06p10230, A06p10430, A06p12790, A06p13040, A06p13230, A06p14180, A06p15420, A06p15440, A06p16270, A06p16810, A06p17870, A06p17890, A06p19320, A06p19600, A06p19830, A06p20090, A06p20400, A06p20860, A06p20920, A06p20980, A06p21040, A06p21240, A06p21330, A06p21350,
A06p21480, A06p26440, A06p27150, A06p27230, A06p28780, A06p29170, A06p29650, A06p29890, A06p29900, A06p30150, A06p30330, A06p30340, A06p30590, A06p31000, A06p31450, A06p32920, A06p33640, A06p33940, A06p34200, A06p35650, A06p37150, A06p37530, A06p37570, A06p38900, A06p38970,
A06p40020, A06p41580, A06p43360, A06p43500, A06p43570, A06p44060, A06p44520, A06p45780, A06p46090, A06p46120, A06p46630, A06p47850, A06p48140, A07p00120, A07p00380, A07p00610, A07p01550, A07p01860, A07p01970, A07p03260, A07p03600, A07p04290, A07p04320, A07p04760, A07p05240,
A07p07610, A07p08490, A07p09190, A07p09210, A07p09420, A07p11710, A07p12050, A07p12100, A07p13120, A07p13790, A07p13930, A07p14090, A07p14100, A07p14350, A07p14640, A07p14800, A07p15470, A07p15480, A07p15920, A07p15950, A07p15970, A07p16390, A07p16430, A07p16520, A07p16550,
A07p16710, A07p16820, A07p18400, A07p18450, A07p19310, A07p19520, A07p19570, A07p19820, A07p20110, A07p20210, A07p20740, A07p20860, A07p21600, A07p22460, A07p22840, A07p23700, A07p23830, A07p23840, A07p24940, A07p25010, A07p25480, A07p25490, A07p25600, A07p25610, A07p25750,
A07p26060, A07p27180, A07p27450, A07p27540, A07p27870, A07p28110, A07p28500, A07p28640, A07p29460, A07p29680, A07p30300, A07p32110, A07p33480, A07p33500, A07p33820, A07p34360, A07p34570, A07p35370, A07p35640, A07p36020, A07p36240, A07p37430, A07p38340, A07p38480, A07p39620,
A07p40180, A07p40210, A07p40500, A07p40620, A07p41000, A07p41470, A07p42010, A07p42040, A07p42630, A07p43150, A07p43350, A07p43410, A07p43680, A07p44050, A07p44240, A07p44450, A08p00320, A08p00570, A08p00780, A08p01180, A08p03020, A08p03200, A08p03260, A08p03770, A08p04160,
A08p04380, A08p06170, A08p08940, A08p10620, A08p10880, A08p12150, A08p15280, A08p17210, A08p17530, A08p18110, A08p19150, A08p19910, A08p20090, A08p20160, A08p20270, A08p20330, A08p20470, A08p20690, A08p21270, A08p21320, A08p21850, A08p22090, A08p22190, A08p22410, A08p22680,
A08p23150, A08p24140, A08p24210, A08p25120, A08p26000, A08p26210, A08p26520, A08p26550, A08p27550, A08p27570, A08p27760, A08p27970, A08p28280, A08p28580, A08p28960, A08p29220, A08p29260, A08p29900, A08p30520, A08p30610, A08p30990, A08p31240, A08p31850, A08p31860, A08p32000,
A08p32680, A08p34920, A08p35190, A08p36110, A08p36240, A08p36330, A08p36540, A08p37640, A09p00490, A09p01530, A09p02000, A09p02320, A09p02800, A09p03210, A09p03510, A09p05270, A09p05510, A09p07750, A09p08890, A09p09220, A09p09310, A09p09430, A09p09460, A09p09880, A09p09890,
A09p10160, A09p10530, A09p10790, A09p10830, A09p10860, A09p11180, A09p12000, A09p12030, A09p13500, A09p13960, A09p13990, A09p14190, A09p14880, A09p15250, A09p18070, A09p18110, A09p18120, A09p20100, A09p20150, A09p20390, A09p21530, A09p21700, A09p22170, A09p22450, A09p23960,
A09p24210, A09p25340, A09p25490, A09p25790, A09p26780, A09p26950, A09p27460, A09p28110, A09p29570, A09p29780, A09p31880, A09p32790, A09p33680, A09p33800, A09p34540, A09p36340, A09p36960, A09p38300, A09p38760, A09p38870, A09p40250, A09p40920, A09p41520, A09p41690, A09p42250,
A09p42560, A09p42710, A09p43120, A09p44530, A09p45510, A09p45650, A09p47410, A09p47490, A09p47600, A09p47700, A09p47790, A09p48300, A09p48920, A09p49210, A09p49390, A09p49460, A09p50730, A09p50850, A09p50860, A09p52200, A09p52340, A09p52350, A09p52360, A09p52490, A09p53250,
A09p53460, A09p53510, A09p53620, A09p53650, A09p53670, A09p53820, A09p54560, A09p54880, A09p55200, A09p55680, A09p57060, A09p58220, A09p59060, A09p60490, A09p60710, A09p62170, A09p62290, A09p62370, A09p63230, A09p63630, A09p63870, A09p64250, A09p64680, A09p65700, A09p67480,
A09p67580, A09p67900, A09p68420, A09p68440, A10p00370, A10p01320, A10p01610, A10p01630, A10p01920, A10p02780, A10p03710, A10p04060, A10p04210, A10p04450, A10p04580, A10p04600, A10p04730, A10p04770, A10p07070, A10p07110, A10p10330, A10p10600, A10p10830, A10p12430, A10p13070,
A10p13080, A10p13200, A10p13370, A10p13660, A10p15120, A10p15260, A10p16500, A10p16740, A10p17320, A10p17370, A10p17380, A10p17640, A10p17770, A10p19430, A10p20450, A10p20610, A10p20690, A10p24100, A10p26740, A10p26940, A10p27220, A10p27230, A10p29030, A10p29940, A10p30560,
A10p30910, A10p31070, A10p32250, A10p32610, A10p32690, A10p32740, BNapus_Darmor_BZH_scaffold_109p00070, BNapus_Darmor_BZH_scaffold_113p00120, BNapus_Darmor_BZH_scaffold_114p00240, BNapus_Darmor_BZH_scaffold_118p00210, BNapus_Darmor_BZH_scaffold_162p00210, BNapus_Darmor_BZH_scaffold_167p00090, BNapus_Darmor_BZH_scaffold_209p00060, BNapus_Darmor_BZH_scaffold_38p00020, BNapus_Darmor_BZH_scaffold_38p01220, BNapus_Darmor_BZH_scaffold_38p01510, BNapus_Darmor_BZH_scaffold_78p00190, BNapus_Darmor_BZH_scaffold_78p00330, C01p01550, C01p02240, C01p02280, C01p02540, C01p02630, C01p03200, C01p03460,
C01p03710, C01p04430, C01p06360, C01p07110, C01p08130, C01p08250, C01p08260, C01p08660, C01p10590, C01p11760, C01p11770, C01p12260, C01p13680, C01p13800, C01p15440, C01p19210, C01p20220, C01p20280, C01p22210, C01p22610, C01p23020, C01p23630, C01p24120, C01p24250, C01p24430,
C01p24750, C01p26690, C01p30100, C01p30480, C01p32010, C01p32960, C01p33340, C01p35560, C01p36910, C01p38310, C01p39460, C01p40590, C01p40620, C01p41920, C01p43250, C01p44120, C01p44240, C01p44270, C01p44770, C01p45290, C01p45300, C01p45510, C01p47020, C01p47260, C01p47620,
C01p47630, C01p49140, C01p52230, C01p52380, C02p00700, C02p00860, C02p00890, C02p01540, C02p03060, C02p03730, C02p05350, C02p06740, C02p10140, C02p10250, C02p10570, C02p11580, C02p11710, C02p12420, C02p12590, C02p13930, C02p14400, C02p15250, C02p15480, C02p18480, C02p18620,
C02p18660, C02p19960, C02p21370, C02p21790, C02p23100, C02p23810, C02p25970, C02p28020, C02p29470, C02p29490, C02p29500, C02p29540, C02p29560, C02p33050, C02p33540, C02p35390, C02p35590, C02p35960, C02p37140, C02p37350, C02p37930, C02p39750, C02p40120, C02p40610, C02p40630,
C02p42400, C02p44930, C02p47130, C02p47170, C02p49300, C02p49760, C02p50810, C02p50880, C02p53600, C02p54440, C02p55450, C02p57550, C02p57840, C02p58100, C02p61310, C02p62190, C02p62300, C02p62330, C02p62480, C02p62520, C02p62780, C02p63040, C02p63880, C02p64520, C03p00270,
C03p00420, C03p01230, C03p02430, C03p05000, C03p05390, C03p05670, C03p05680, C03p05700, C03p05710, C03p05930, C03p07630, C03p08130, C03p08140, C03p08380, C03p09840, C03p10780, C03p10980, C03p11670, C03p11940, C03p13540, C03p14130, C03p15830, C03p16070, C03p17740, C03p19460,
C03p19790, C03p20750, C03p20960, C03p21370, C03p23150, C03p23170, C03p23210, C03p24070, C03p26300, C03p26360, C03p26420, C03p26960, C03p26970, C03p26980, C03p27250, C03p28050, C03p28070, C03p30210, C03p30310, C03p30360, C03p30450, C03p30510, C03p31350, C03p31640, C03p31790,
C03p33080, C03p33900, C03p34250, C03p34380, C03p34900, C03p35440, C03p35590, C03p35920, C03p36040, C03p36510, C03p36560, C03p37760, C03p38940, C03p39490, C03p39830, C03p40340, C03p40550, C03p41400, C03p41580, C03p42020, C03p42040, C03p42100, C03p42810, C03p42820, C03p43480,
C03p43990, C03p45310, C03p45850, C03p45950, C03p46550, C03p46840, C03p47410, C03p48390, C03p49660, C03p49720, C03p49900, C03p50640, C03p50800, C03p51460, C03p56340, C03p57300, C03p57490, C03p58000, C03p58440, C03p58700, C03p59550, C03p59590, C03p61530, C03p61960, C03p62370,
C03p62690, C03p62700, C03p62920, C03p63460, C03p63470, C03p63810, C03p64420, C03p67070, C03p67260, C03p69900, C03p69970, C03p70070, C03p70200, C03p70440, C03p70540, C03p70680, C03p70780, C03p71410, C03p71730, C03p72040, C03p73340, C03p73470, C03p73520, C03p74220, C03p74650,
C03p75790, C03p77110, C03p77170, C03p78620, C03p79270, C03p79850, C03p80120, C03p80700, C03p82440, C03p83520, C03p86070, C03p86160, C03p86540, C03p87250, C03p88610, C03p89550, C03p89580, C03p89800, C03p91220, C03p92030, C03p92550, C03p92840, C03p93190, C04p00170, C04p00280,
C04p01430, C04p01640, C04p01730, C04p01890, C04p01960, C04p01980, C04p02270, C04p02490, C04p03210, C04p03510, C04p03520, C04p03530, C04p05290, C04p05620, C04p05920, C04p06680, C04p06840, C04p07670, C04p07810, C04p11460, C04p12200, C04p12760, C04p12860, C04p12870, C04p13790,
C04p13800, C04p14430, C04p15080, C04p16610, C04p16780, C04p16790, C04p17240, C04p18010, C04p19010, C04p20590, C04p22180, C04p23560, C04p23750, C04p23780, C04p25090, C04p27250, C04p27560, C04p29700, C04p29810, C04p30150, C04p30750, C04p31090, C04p31230, C04p31300, C04p32760,
C04p32770, C04p34330, C04p34360, C04p34530, C04p35920, C04p37000, C04p37530, C04p37930, C04p38040, C04p39810, C04p40480, C04p40600, C04p44770, C04p44810, C04p45620, C04p45700, C04p46800, C04p46900, C04p48380, C04p48560, C04p49470, C04p49560, C04p49930, C04p50650, C04p52350,
C04p53140, C04p55270, C04p55940, C04p57990, C04p58040, C04p58050, C04p59000, C04p60210, C04p60940, C04p61260, C04p61270, C04p62350, C04p63500, C04p63620, C04p64300, C04p64930, C04p64980, C04p65710, C04p67520, C04p67560, C04p69440, C04p69650, C04p69660, C04p71340, C04p71810,
C04p72050, C04p72170, C04p72900, C05p00400, C05p01320, C05p01600, C05p01630, C05p01860, C05p02550, C05p03360, C05p03410, C05p03680, C05p04060, C05p04240, C05p04260, C05p04390, C05p06950, C05p07080, C05p08820, C05p09520, C05p10150, C05p10540, C05p11130, C05p11330, C05p11980,
C05p12010, C05p12220, C05p15110, C05p15520, C05p15670, C05p16470, C05p17670, C05p17690, C05p18670, C05p19250, C05p19370, C05p20770, C05p20790, C05p21080, C05p21340, C05p21620, C05p22240, C05p22470, C05p23100, C05p23120, C05p24120, C05p25620, C05p25840, C05p26500, C05p28130,
C05p29040, C05p31810, C05p31970, C05p36270, C05p36320, C05p38450, C05p38840, C05p43550, C05p43960, C05p44690, C05p44720, C05p45760, C05p46530, C05p46760, C05p46770, C05p46840, C05p49250, C05p49590, C05p51880, C05p52080, C05p52140, C05p53080, C05p54320, C05p54480, C05p55000,
C05p55100, C05p55150, C05p56070, C05p58350, C05p58360, C05p58380, C05p59020, C05p59160, C05p59920, C05p59930, C05p60920, C05p61020, C05p61120, C05p61680, C05p61990, C06p01140, C06p01430, C06p03420, C06p03430, C06p03900, C06p03940, C06p03950, C06p03960, C06p05420, C06p08960,
C06p09930, C06p10530, C06p11110, C06p12330, C06p12500, C06p14450, C06p14580, C06p15320, C06p16130, C06p16430, C06p17960, C06p17980, C06p18390, C06p18770, C06p18980, C06p19350, C06p19690, C06p20020, C06p20260, C06p21190, C06p22660, C06p23390, C06p24910, C06p25040, C06p25050,
C06p26510, C06p26580, C06p26870, C06p27440, C06p27480, C06p27590, C06p27600, C06p27970, C06p28370, C06p29930, C06p30140, C06p30370, C06p30480, C06p30860, C06p31520, C06p31540, C06p32050, C06p32250, C06p33400, C06p33860, C06p35050, C06p37830, C06p39870, C06p39890, C06p40590,
C06p40880, C06p41330, C06p41960, C06p42170, C06p43110, C06p43410, C06p43600, C06p45140, C06p46380, C06p46660, C06p47910, C06p48530, C06p48560, C06p48890, C06p48990, C06p49440, C06p49880, C06p50580, C06p50610, C06p51220, C06p51840, C06p52070, C06p52360, C06p52770, C06p52980,
C06p53260, C07p00280, C07p00800, C07p03210, C07p03220, C07p04100, C07p05550, C07p05830, C07p05950, C07p06800, C07p06860, C07p07630, C07p08340, C07p13230, C07p14180, C07p14220, C07p14490, C07p16330, C07p17310, C07p17680, C07p17990, C07p18060, C07p19610, C07p20260, C07p20480,
C07p20750, C07p20760, C07p21530, C07p21760, C07p22780, C07p22810, C07p23210, C07p23250, C07p23260, C07p24090, C07p24160, C07p24220, C07p24240, C07p24440, C07p24600, C07p25200, C07p25210, C07p26020, C07p28440, C07p29370, C07p29430, C07p29900, C07p31710, C07p32380, C07p33270,
C07p33590, C07p33680, C07p33690, C07p36080, C07p38150, C07p38350, C07p38590, C07p39360, C07p39430, C07p40800, C07p41280, C07p41450, C07p42900, C07p46970, C07p49260, C07p50560, C07p53290, C07p53910, C07p54120, C07p55120, C07p55490, C07p55790, C07p56100, C07p56490, C07p57850,
C07p58070, C07p58100, C07p58110, C07p58120, C07p58280, C07p58640, C07p59690, C07p61170, C07p61360, C07p61440, C07p61680, C07p61770, C07p61970, C07p62470, C07p62490, C08p00120, C08p01780, C08p02110, C08p02180, C08p02280, C08p02400, C08p03940, C08p04330, C08p04350, C08p04360,
C08p04660, C08p04700, C08p06970, C08p09990, C08p10240, C08p10280, C08p10400, C08p10490, C08p10720, C08p10830, C08p11090, C08p12190, C08p12330, C08p15600, C08p16620, C08p16840, C08p16850, C08p17600, C08p17810, C08p18300, C08p19340, C08p20360, C08p20380, C08p20820, C08p21420,
C08p21810, C08p22090, C08p22160, C08p22770, C08p22790, C08p22970, C08p23350, C08p25110, C08p27690, C08p27850, C08p29620, C08p29670, C08p29800, C08p29930, C08p30040, C08p30600, C08p31280, C08p31550, C08p31760, C08p31840, C08p33440, C08p33590, C08p33600, C08p35000, C08p35020,
C08p35050, C08p35070, C08p35090, C08p35240, C08p36060, C08p36270, C08p36330, C08p36400, C08p36430, C08p36450, C08p36620, C08p36630, C08p37460, C08p38140, C08p38670, C08p40050, C08p41520, C08p42310, C08p42340, C08p43970, C08p44210, C08p45620, C08p45750, C08p45820, C08p45930,
C08p46720, C08p47130, C08p47860, C08p48500, C08p48850, C08p49770, C08p51760, C08p51960, C08p52240, C08p53020, C08p53060, C09p00370, C09p01640, C09p02100, C09p02430, C09p02880, C09p03410, C09p03730, C09p04910, C09p05750, C09p06010, C09p08650, C09p09740, C09p10310, C09p10770,
C09p10900, C09p11110, C09p11140, C09p11720, C09p11730, C09p11740, C09p11760, C09p12050, C09p12480, C09p12760, C09p12800, C09p13220, C09p14130, C09p14160, C09p15190, C09p16000, C09p16750, C09p16810, C09p17100, C09p18000, C09p18530, C09p22540, C09p25500, C09p25550, C09p27500,
C09p27770, C09p28330, C09p28770, C09p30850, C09p31090, C09p32340, C09p32400, C09p32680, C09p33930, C09p34450, C09p34780, C09p35610, C09p37430, C09p37740, C09p42490, C09p42540, C09p42790, C09p43140, C09p45830, C09p46830, C09p46960, C09p47330, C09p47840, C09p49610, C09p49770,
C09p50580, C09p51580, C09p51930, C09p52730, C09p52740, C09p53040, C09p53220, C09p55650, C09p57080, C09p57320, C09p57380, C09p57390, C09p57480, C09p59740, C09p62740, C09p65890, C09p66140, C09p66390, C09p66470, C09p66550, C09p66640, C09p67030, C09p67040, C09p69390, C09p70290,
C09p70300, C09p70320, C09p70350, C09p70480, C09p71020, C09p71420, C09p71600, C09p71640, C09p71670, C09p73060, C09p73410, C09p73530, C09p73570, C09p73620, C09p73630, C09p75020, C09p75970

Protein homeostasis > ubiquitin-proteasome system > ubiquitin-fold protein deconjugation (198):
A01p00810, A01p04700, A01p06590, A01p07290, A01p09590, A01p15920, A01p17650, A01p32910, A02p00670, A02p02400, A02p08070, A02p26940, A02p27610, A03p01130, A03p01590, A03p02770, A03p05180, A03p06510, A03p07400, A03p07670, A03p10540, A03p11310, A03p12460, A03p21020, A03p26810,
A03p29030, A03p37340, A03p42670, A03p49390, A03p50490, A03p55380, A03p56690, A03p60400, A04p00020, A04p00430, A04p08040, A04p10120, A04p18980, A04p20900, A04p27290, A04p27300, A04p31280, A05p12820, A05p24520, A05p26520, A05p37460, A05p41110, A06p02300, A06p02950, A06p06410,
A06p07320, A06p13010, A06p18130, A06p19300, A06p27690, A06p28290, A06p32280, A06p48120, A07p11470, A07p14130, A07p14830, A07p17930, A07p18140, A07p25320, A07p32920, A08p02550, A08p10330, A08p12010, A08p19030, A08p23240, A08p23610, A08p25870, A08p31140, A08p34390, A08p36670,
A09p09520, A09p17630, A09p33500, A09p41820, A09p50700, A09p53200, A09p54790, A09p56150, A09p57650, A09p67710, A09p69340, A10p13550, A10p16190, A10p17340, A10p18710, A10p24220, A10p29790, A10p31910, A10p32610, BNapus_Darmor_BZH_scaffold_109p00240, BNapus_Darmor_BZH_scaffold_117p00160, C01p00920, C01p05090, C01p07270, C01p08050,
C01p11160, C01p19890, C01p22290, C01p41990, C01p50000, C02p00970, C02p02760, C02p04670, C02p06640, C02p13720, C02p43640, C03p01440, C03p01920, C03p03190, C03p05980, C03p07530, C03p08910, C03p12130, C03p13030, C03p14670, C03p24760, C03p32130, C03p35090, C03p45340, C03p46950,
C03p49270, C03p52260, C03p52350, C03p60630, C03p65460, C03p66330, C03p74760, C03p77810, C03p78500, C03p79230, C03p88460, C03p90260, C04p16750, C04p24240, C04p24530, C04p25110, C04p30300, C04p39420, C04p39640, C04p41720, C04p43590, C04p54230, C04p56710, C04p64810, C04p64820,
C04p68670, C05p00090, C05p07810, C05p08830, C05p15470, C05p22060, C05p32320, C05p38200, C05p41100, C05p52940, C05p56030, C05p60290, C06p05930, C06p06860, C06p27130, C06p39140, C07p01970, C07p12700, C07p17280, C07p20800, C07p21780, C07p47470, C07p48810, C07p53660, C07p54890,
C07p58270, C08p01540, C08p13140, C08p17710, C08p23370, C08p24600, C08p33410, C08p35990, C08p37650, C08p39120, C08p40850, C08p52040, C08p54150, C09p11250, C09p21960, C09p47550, C09p49800, C09p52680, C09p54650, C09p62910, C09p70170, C09p72620, C09p73420

Protein homeostasis > ubiquitin-proteasome system > membrane-associated protein degradation (130):
- C05p46570
- C02p12590
- A01p13500
- C08p37710
- C07p17280
- C02p31200
- C08p28450
- A03p59350
- A01p08720
- A03p32450
- A08p19470
- C09p33610
- A01p40280
- C03p88970
- C03p68820
- C04p37000
- A06p38260
- A06p43010
- C03p20640
- A05p11950
- C08p30600
- A03p35810
- C04p15500
- A09p24520
- A01p19950
- A06p41300
- C03p43460
- C03p19290
- C04p58180
- A03p29920
- C03p46240
- A07p22460
- C03p36210
- C09p31430
- A10p16500
- A04p00330
- A09p28440
- C02p48650
- A09p48300
- A06p22160
- C08p44590
- A07p21450
- A01p19930
- A06p14270
- A08p11720
- C08p41680
- C01p03620
- A05p30690
- A04p17200
- A09p54880
- A02p03010
- A09p58340
- C09p33080
- C05p58260
- A03p33000
- C09p36010
- C01p09110
- A01p42100
- A01p08140
- C06p29750
- A01p03270
- A08p15470
- C03p40140
- C01p16330
- C07p47110
- C01p25030
- C01p48220
- A09p13990
- A03p38110
- A01p13140
- A03p01140
- C03p58050
- C01p10260
- C06p18140
- A02p31280
- C04p50510
- A03p29290
- C03p01450
- C07p06270
- C07p57380
- A09p60980
- C03p83730
- C03p21960
- C03p35190
- C07p39970
- A03p17460
- C09p13260
- C07p56870
- C05p16530
- A04p16050
- C04p30230
- A04p11430
- C07p36360
- A04p00390
- C04p30150
- A01p38010
- C09p16810
- C02p07680
- A09p11210
- A07p27020
- C04p45120
- C02p21110
- A04p04560
- A03p49070
- A06p34140
- A05p36340
- C07p31040
- C09p51580
- C01p15830
- C06p22660
- A09p26070
- C02p31190
- A04p17090
- A07p03930
- A02p07210
- A09p46200
- A10p23490
- C03p49850
- C01p51800
- C09p61720
- A07p19720
- A02p12990
- A05p39210
- C03p39540
- A09p26420
- A06p12130
- C06p21060
- A03p40880
- A04p22080
- C05p14370

Protein homeostasis > ubiquitin-proteasome system > 26S proteasome (187):
A07p06390, A03p26880, C04p07870, C07p16550, C05p20690, C07p46250, C02p02510, C03p41570, A10p15940, C07p63620, A08p25300, C06p15260, A02p40940, C08p11250, C01p28310, A01p22750, C02p04140, A10p30590, A06p48930, C03p61410, C03p02780, A01p07000, A06p00800, A01p33020, C05p61680,
A07p00160, BNapus_Darmor_BZH_scaffold_114p00010, C04p31790, C06p09620, A08p14090, A08p19790, C09p17720, C06p16930, BNapus_Darmor_BZH_scaffold_38p01880, C06p15390, A06p00740, C09p23920, C09p25340, C03p11330, A04p01400, A08p18700, C08p10870, A01p09480, C04p62330, C09p71050, A07p41500, C07p53800, A07p44330, C01p39470, A06p46480,
C01p41690, A03p18290, A09p63450, A04p20510, C08p46910, C06p30010, A08p20050, A07p17940, C07p23180, C04p16890, A03p66590, A09p19070, C03p32210, C01p35330, C02p13480, A02p35480, A07p21880, C02p43690, C07p56640, A03p12320, A09p37180, C03p21340, A10p27570, C07p22000, C03p88100,
A06p48110, C03p52170, A08p24120, A03p34180, C07p36490, C06p15270, A08p01400, A01p32530, C05p40450, A03p48220, A09p19980, C02p34590, C07p28740, A05p17010, A06p08660, C02p32600, C07p56240, A05p15600, C08p35780, A04p25270, A02p07840, C04p27070, C02p60830, A03p58120, A03p26430,
A08p01410, C03p81670, C04p25120, C03p04770, A03p44820, C05p10270, A05p16740, C03p77190, C07p58510, C04p56280, A03p55560, C09p56070, A02p00220, A05p26050, A07p25220, A02p22670, A08p11470, C08p21020, C09p67640, C01p11030, A08p28840, A09p46880, C01p20120, C01p10490, A07p27240,
C08p15800, A05p06710, C08p20020, C03p91760, C06p09530, C03p55710, C02p43230, C02p36280, C07p09530, A07p14950, C05p20210, A02p21280, C03p32230, C06p21750, C08p21090, A10p19750, C03p75540, C06p53100, C07p44040, A08p32480, A01p16130, A06p17800, A09p44290, C03p91780, C06p49910,
C06p26930, A02p19940, A02p27580, C04p24500, A06p34510, A08p21360, A09p14640, C04p24960, C05p27840, C08p29190, A08p05870, A02p05960, A01p08950, C09p07620, A02p27630, A07p10920, A03p60610, C01p07730, A01p27500, C08p06510, C09p50190, C07p00430, A05p12870, C09p17320, A09p14400,
A09p53080, C08p26530, A09p06890, A05p17860, C06p16530, A03p02450, C01p42150, C02p54200, A03p04320, A03p09750, C03p14470, A06p41180
